Aminoacyl-tRNA biosynthesis - Skermanella rosea
KEGG pathway sroe00970
Organism: Skermanella rosea (Prokaryotes > Bacteria > Alphaproteobacteria > Skermanella)
Derived from the reference map by orthology, which does not show that the pathway is active here.
Class: Genetic Information Processing > Translation

[Reactions]
  L-Tyrosine => L-Tyrosyl-tRNA(Tyr). ATP + L-Tyrosine + tRNA(Tyr) <=> AMP + Diphosphate + L-Tyrosyl-tRNA(Tyr) (R02918, EC 6.1.1.1). Catalysed by tyrosyl-tRNA synthetase: tyrS (JL101_019920).
  L-Alanine => L-Alanyl-tRNA. ATP + L-Alanine + tRNA(Ala) <=> AMP + Diphosphate + L-Alanyl-tRNA (R03038, EC 6.1.1.7). Catalysed by alanyl-tRNA synthetase: alaS (JL101_002285).
  L-Arginine => L-Arginyl-tRNA(Arg). ATP + L-Arginine + tRNA(Arg) <=> AMP + Diphosphate + L-Arginyl-tRNA(Arg) (R03646, EC 6.1.1.19). Catalysed by arginyl-tRNA synthetase: argS (JL101_008455).
  L-Asparaginyl-tRNA(Asn) => L-Aspartyl-tRNA(Asn). L-Asparaginyl-tRNA(Asn) + L-Glutamate + Orthophosphate + ADP <=> L-Aspartyl-tRNA(Asn) + L-Glutamine + ATP + H2O (R04212, EC 6.3.5.6). Catalysed by aspartyl-tRNA(Asn)/glutamyl-tRNA(Gln) amidotransferase subunit A: JL101_021235; aspartyl-tRNA(Asn)/glutamyl-tRNA(Gln) amidotransferase subunit B: gatB (JL101_013355); aspartyl-tRNA(Asn)/glutamyl-tRNA(Gln) amidotransferase subunit C: gatC (JL101_013365).
  L-Cysteine => L-Cysteinyl-tRNA(Cys). ATP + L-Cysteine + tRNA(Cys) <=> AMP + Diphosphate + L-Cysteinyl-tRNA(Cys) (R03650, EC 6.1.1.16). Catalysed by cysteinyl-tRNA synthetase: cysS (JL101_011560).
  Glutaminyl-tRNA => L-Glutamyl-tRNA(Gln). Glutaminyl-tRNA + L-Glutamate + Orthophosphate + ADP <=> L-Glutamyl-tRNA(Gln) + L-Glutamine + ATP + H2O (R03905, EC 6.3.5.7). Catalysed by aspartyl-tRNA(Asn)/glutamyl-tRNA(Gln) amidotransferase subunit A: JL101_021235; aspartyl-tRNA(Asn)/glutamyl-tRNA(Gln) amidotransferase subunit B: gatB; aspartyl-tRNA(Asn)/glutamyl-tRNA(Gln) amidotransferase subunit C: gatC.
  Glycine => Glycyl-tRNA(Gly). ATP + Glycine + tRNA(Gly) <=> AMP + Diphosphate + Glycyl-tRNA(Gly) (R03654, EC 6.1.1.14). Catalysed by glycyl-tRNA synthetase alpha chain: JL101_002465; glycyl-tRNA synthetase beta chain: glyS (JL101_002460).
  L-Histidine => L-Histidyl-tRNA(His). ATP + L-Histidine + tRNA(His) <=> AMP + Diphosphate + L-Histidyl-tRNA(His) (R03655, EC 6.1.1.21). Catalysed by histidyl-tRNA synthetase: hisS (JL101_019580).
  L-Isoleucine => L-Isoleucyl-tRNA(Ile). ATP + L-Isoleucine + tRNA(Ile) <=> AMP + Diphosphate + L-Isoleucyl-tRNA(Ile) (R03656, EC 6.1.1.5). Catalysed by isoleucyl-tRNA synthetase: ileS (JL101_005660).
  L-Leucine => L-Leucyl-tRNA. ATP + L-Leucine + tRNA(Leu) <=> AMP + Diphosphate + L-Leucyl-tRNA (R03657, EC 6.1.1.4). Catalysed by leucyl-tRNA synthetase: leuS (JL101_028375).
  L-Methionine => L-Methionyl-tRNA. ATP + L-Methionine + tRNA(Met) <=> AMP + Diphosphate + L-Methionyl-tRNA (R03659, EC 6.1.1.10). Catalysed by methionyl-tRNA synthetase: metG (JL101_012455).
  L-Methionyl-tRNA + 10-Formyltetrahydrofolate <=> Tetrahydrofolate + N-Formylmethionyl-tRNA (R03940, EC 2.1.2.9). Catalysed by methionyl-tRNA formyltransferase: fmt (JL101_023780).
  L-Phenylalanine => L-Phenylalanyl-tRNA(Phe). ATP + L-Phenylalanine + tRNA(Phe) <=> AMP + Diphosphate + L-Phenylalanyl-tRNA(Phe) (R03660, EC 6.1.1.20). Catalysed by phenylalanyl-tRNA synthetase alpha chain: pheS (JL101_001695); phenylalanyl-tRNA synthetase beta chain: pheT (JL101_001700).
  L-Serine => L-Seryl-tRNA(Ser). ATP + L-Serine + tRNA(Ser) <=> AMP + Diphosphate + L-Seryl-tRNA(Ser) (R03662, EC 6.1.1.11). Catalysed by seryl-tRNA synthetase: serS (JL101_015715).
  L-Threonine => L-Threonyl-tRNA(Thr). ATP + L-Threonine + tRNA(Thr) <=> AMP + Diphosphate + L-Threonyl-tRNA(Thr) (R03663, EC 6.1.1.3). Catalysed by threonyl-tRNA synthetase: thrS (JL101_024470).
  L-Tryptophan => L-Tryptophanyl-tRNA(Trp). ATP + L-Tryptophan + tRNA(Trp) <=> AMP + Diphosphate + L-Tryptophanyl-tRNA(Trp) (R03664, EC 6.1.1.2). Catalysed by tryptophanyl-tRNA synthetase: trpS (JL101_028405).
  L-Aspartate => L-Aspartyl-tRNA(Asp). tRNA(Asp) + L-Aspartate + ATP <=> L-Aspartyl-tRNA(Asp) + Diphosphate + AMP (R05577, EC 6.1.1.12). Catalysed by aspartyl-tRNA synthetase: aspS (JL101_007560).
  L-Glutamate => L-Glutamyl-tRNA(Glu). tRNA(Glu) + L-Glutamate + ATP <=> L-Glutamyl-tRNA(Glu) + Diphosphate + AMP (R05578, EC 6.1.1.17). Catalysed by glutamyl-tRNA synthetase: gltX (JL101_010840), gltX (JL101_011555).
  L-Serine => L-Seryl-tRNA(Sec). ATP + L-Serine + tRNA(Sec) <=> AMP + Diphosphate + L-Seryl-tRNA(Sec) (R08218, EC 6.1.1.11). Catalysed by seryl-tRNA synthetase: serS.
  L-Seryl-tRNA(Sec) => L-Selenocysteinyl-tRNA(Sec). L-Seryl-tRNA(Sec) + Selenophosphoric acid <=> L-Selenocysteinyl-tRNA(Sec) + Orthophosphate (R08219, EC 2.9.1.1). Catalysed by L-seryl-tRNA(Ser) seleniumtransferase: selA (JL101_000090).

[Other genes on the map]
  JL101_018775: tRNA-Tyr [K14236]
  JL101_000840: tRNA-Sec [K14238]
